Organism: Vigna angularis
Source: PlantRegMap
Method: promoter scan with the factor's binding motif, no further support

Genes with the motif in their promoter (626):
Vang01g13170, Vang05g06440, Vang02g03820, Vang0032ss01360, Vang0617s00010, Vang05g05950, Vang07g07870, Vang0850s00010, Vang0137s00120, Vang02g08350, Vang11g03210, Vang0182s00580, Vang03g01640, Vang0065s00170, Vang0021ss01460, Vang0145s00210, Vang03g07150, Vang01g04200, Vang05g03360, Vang04g00190, Vang0404s00130, Vang06g01840, Vang02g03620, Vang11g12460, Vang0022ss04510,
Vang0022ss02720, Vang10g00700, Vang05g08160, Vang0300s00210, Vang0022ss03360, Vang0548s00010, Vang0472s00010, Vang02g04180, Vang02g15390, Vang04g17230, Vang06g01070, Vang01g10880, Vang0032ss02030, Vang10g06220, Vang08g02380, Vang0066ss00180, Vang06g21040, Vang0524s00060, Vang06g13990, Vang08g05420, Vang01g14070, Vang02g12570, Vang0190s00110, Vang0033ss00210, Vang0057ss01300,
Vang0949s00030, Vang10g04720, Vang08g00020, Vang0032ss01060, Vang09g02940, Vang04g01890, Vang05g01940, Vang0005s00930, Vang04g03580, Vang11g04190, Vang03g15810, Vang0713s00010, Vang0769s00010, Vang01g19320, Vang03g13180, Vang11g00430, Vang0751s00040, Vang0112s00060, Vang01g17790, Vang11g12220, Vang05g05170, Vang11g13140, Vang04g00290, Vang04g13370, Vang07g02320,
Vang01g06200, Vang01g03270, Vang11g18540, Vang06g13980, Vang01g17620, Vang10g04290, Vang06g18140, Vang08g05750, Vang02g02610, Vang05g03800, Vang04g09980, Vang0021ss00180, Vang0765s00030, Vang0002ss00110, Vang03g03190, Vang0026ss00290, Vang02g04900, Vang09g03410, Vang04g11680, Vang09g07130, Vang0103s00350, Vang0058ss00160, Vang10g02250, Vang02g02950, Vang0159s00040,
Vang03g12470, Vang0016ss00410, Vang05g06690, Vang0002ss01220, Vang11g10450, Vang01g17980, Vang05g03960, Vang04g01060, Vang07g01600, Vang0082s00090, Vang03g05120, Vang05g07430, Vang04g08570, Vang01g06650, Vang0864s00040, Vang01g03940, Vang0022ss00960, Vang03g11970, Vang05g01430, Vang06g25180, Vang10g02430, Vang11g07570, Vang01g18530, Vang0968s00030, Vang04g11040,
Vang04g08610, Vang0148s00130, Vang0010ss02260, Vang09g01550, Vang0238s00050, Vang08g06600, Vang01g17050, Vang0337s00230, Vang04g15590, Vang0057s00330, Vang10g01430, Vang11g07820, Vang10g01680, Vang0255s00080, Vang0502s00010, Vang0393s00120, Vang0017s00500, Vang02g05490, Vang06g17020, Vang11g02720, Vang02g11210, Vang01g12630, Vang07g06890, Vang0200s00180, Vang0982s00050,
Vang02g10940, Vang11g14650, Vang03g01320, Vang03g00440, Vang09g06400, Vang0029ss00240, Vang02g03380, Vang1084s00020, Vang04g09270, Vang0300s00220, Vang0063ss01060, Vang0017s00180, Vang03g01080, Vang0058ss00240, Vang05g07000, Vang0021ss02710, Vang01g08650, Vang0069ss00020, Vang0380s00170, Vang07g06860, Vang09g05700, Vang02g06420, Vang0544s00040, Vang11g17550, Vang06g04360,
Vang01g02760, Vang04g03060, Vang1064s00010, Vang02g09040, Vang03g13120, Vang01g15060, Vang0145s00660, Vang0352s00130, Vang03g07830, Vang02g08810, Vang03g03480, Vang0189s00190, Vang06g05910, Vang06g01730, Vang06g18120, Vang1593s00010, Vang07g02420, Vang0022ss03030, Vang01g00010, Vang0057s00600, Vang0397s00130, Vang0273s00050, Vang0162s00160, Vang06g22810, Vang06g25520,
Vang0041s00450, Vang05g09150, Vang01g15360, Vang03g11170, Vang05g04550, Vang0897s00070, Vang0022ss00900, Vang03g13480, Vang0204s00350, Vang0051s00620, Vang11g01360, Vang0065s00380, Vang01g16370, Vang05g02760, Vang06g01550, Vang0857s00090, Vang0471s00130, Vang0450s00030, Vang05g10630, Vang02g08740, Vang0248s00200, Vang01g17900, Vang0640s00020, Vang03g14300, Vang0017s01150,
Vang01g08160, Vang0002ss02220, Vang01g16700, Vang0439s00070, Vang0206s00170, Vang07g08560, Vang03g08190, Vang01g17500, Vang08g01120, Vang05g05940, Vang02g05910, Vang06g15040, Vang11g02930, Vang04g09390, Vang0256s00190, Vang0189s00260, Vang10g00050, Vang07g06640, Vang04g07420, Vang04g10850, Vang0002ss01590, Vang0010ss00980, Vang0103s00310, Vang09g07430, Vang07g05100,
Vang07g08130, Vang01g00780, Vang0005s01210, Vang0010ss02020, Vang02g09140, Vang11g08010, Vang0045ss01720, Vang01g14960, Vang11g03600, Vang07g03430, Vang02g01410, Vang06g04320, Vang08g04120, Vang0112s00420, Vang0022ss03000, Vang07g04670, Vang01g02220, Vang07g06320, Vang0347s00030, Vang0645s00010, Vang06g15670, Vang02g00440, Vang0171s00250, Vang06g17460, Vang06g23340,
Vang02g15280, Vang01g05550, Vang0022ss03170, Vang06g08560, Vang01g15420, Vang10g01010, Vang0627s00070, Vang01g07580, Vang0439s00030, Vang11g14310, Vang0057ss02230, Vang0038s00340, Vang0022ss04640, Vang02g05890, Vang06g02660, Vang0149s00220, Vang0156s00220, Vang0408s00200, Vang11g10720, Vang07g04400, Vang0716s00050, Vang05g06430, Vang02g04570, Vang03g10830, Vang06g04700,
Vang0057ss01430, Vang04g15540, Vang11g10040, Vang0002ss01700, Vang0337s00140, Vang0987s00050, Vang06g08910, Vang0174s00440, Vang0005s00770, Vang0531s00060, Vang04g05080, Vang04g10790, Vang0033ss01520, Vang11g02700, Vang0002ss00920, Vang09g05320, Vang06g06390, Vang06g24790, Vang0847s00020, Vang03g16850, Vang03g15020, Vang09g03250, Vang0404s00120, Vang08g02420, Vang0082s00410,
Vang11g14530, Vang0149s00330, Vang0582s00060, Vang08g01510, Vang07g04340, Vang03g15840, Vang08g05850, Vang11g11790, Vang0885s00030, Vang0010ss00780, Vang06g01310, Vang06g15560, Vang0041ss00680, Vang04g02650, Vang06g00820, Vang11g08090, Vang06g19220, Vang06g11500, Vang03g13340, Vang0818s00020, Vang04g07110, Vang01g07540, Vang02g13810, Vang10g04570, Vang07g02810,
Vang09g00620, Vang01g09170, Vang0027ss00130, Vang0203s00210, Vang09g08410, Vang03g13680, Vang0968s00020, Vang05g10420, Vang09g08720, Vang02g11230, Vang07g02860, Vang06g10820, Vang06g04580, Vang08g01930, Vang06g03650, Vang06g21190, Vang11g04140, Vang11g12700, Vang03g18130, Vang11g03390, Vang0026ss00140, Vang06g24470, Vang07g05230, Vang11g06480, Vang11g09790,
Vang0380s00140, Vang05g08980, Vang06g22940, Vang03g14320, Vang06g16340, Vang0196s00080, Vang02g13870, Vang0057ss01900, Vang0441s00070, Vang01g18690, Vang07g01260, Vang0045ss00090, Vang0318s00070, Vang0182s00480, Vang08g06810, Vang09g06540, Vang0071ss00400, Vang0134s00100, Vang04g12380, Vang11g07750, Vang01g16750, Vang0736s00030, Vang0819s00030, Vang0690s00010, Vang0439s00060,
Vang1104s00010, Vang04g06830, Vang0032ss02550, Vang11g13880, Vang0002ss02020, Vang09g00040, Vang01g03850, Vang01g01220, Vang0470s00130, Vang08g00800, Vang08g02840, Vang06g21620, Vang11g00190, Vang0087s00310, Vang06g15730, Vang05g00520, Vang0543s00140, Vang0229s00050, Vang0121s00760, Vang08g03170, Vang0051s00470, Vang02g11130, Vang0322s00060, Vang0148s00170, Vang0013ss00950,
Vang01g18050, Vang0057ss00410, Vang1084s00010, Vang06g25060, Vang04g03610, Vang0039ss00930, Vang07g00990, Vang10g02840, Vang07g04110, Vang03g00250, Vang06g05420, Vang07g02610, Vang1086s00020, Vang05g02260, Vang02g10290, Vang11g09010, Vang06g14400, Vang03g02170, Vang0033ss01390, Vang0063ss00220, Vang08g00910, Vang0004ss00670, Vang03g07200, Vang0454s00130, Vang0084s00260,
Vang03g02270, Vang0669s00040, Vang0387s00130, Vang0109s00390, Vang0174s00240, Vang10g06360, Vang02g15530, Vang03g11230, Vang0064ss00360, Vang05g02650, Vang04g14040, Vang0084s00410, Vang02g04220, Vang0004ss00860, Vang0041ss00830, Vang0862s00020, Vang0110s00460, Vang1524s00020, Vang01g04430, Vang06g09980, Vang0032ss02450, Vang0776s00060, Vang0110s00380, Vang03g15830, Vang04g17930,
Vang07g06090, Vang0262s00220, Vang0032ss02060, Vang08g06090, Vang0069ss01850, Vang07g01230, Vang0071ss00210, Vang02g03490, Vang04g00810, Vang04g05350, Vang05g05140, Vang10g01100, Vang08g02350, Vang02g15700, Vang0058ss00220, Vang06g03360, Vang06g20040, Vang02g06870, Vang06g08700, Vang08g01740, Vang02g12230, Vang06g14240, Vang05g08320, Vang02g01420, Vang11g03890,
Vang0164s00120, Vang01g01750, Vang0216s00210, Vang01g15930, Vang11g03240, Vang0189s00210, Vang09g01450, Vang0010ss00190, Vang0276s00280, Vang0057ss01450, Vang0021ss00800, Vang11g08960, Vang07g04980, Vang02g11400, Vang0058ss00600, Vang0064ss00320, Vang0069ss00220, Vang03g06400, Vang0276s00130, Vang09g07150, Vang03g06180, Vang0057ss00470, Vang04g09600, Vang06g21870, Vang06g00880,
Vang01g06260, Vang0217s00050, Vang02g12820, Vang11g14720, Vang0010ss01270, Vang11g17920, Vang0090s00280, Vang06g06490, Vang0022ss04490, Vang07g06700, Vang08g02140, Vang11g03110, Vang06g10850, Vang0306s00010, Vang02g03180, Vang11g06720, Vang0021ss00650, Vang0021ss02120, Vang0027ss00470, Vang11g02420, Vang0022ss01610, Vang0145s00640, Vang05g01730, Vang06g04660, Vang04g10280,
Vang06g16510, Vang0309s00160, Vang0703s00030, Vang04g01280, Vang11g07070, Vang0256s00090, Vang10g00450, Vang09g08210, Vang0022ss03400, Vang02g09660, Vang0134s00270, Vang10g02540, Vang0021ss02160, Vang0824s00050, Vang0069ss00790, Vang06g22350, Vang07g03050, Vang0002ss00510, Vang0197s00080, Vang0472s00070, Vang0784s00040, Vang08g04400, Vang05g09120, Vang0041s00410, Vang08g00540,
Vang0155s00300, Vang02g00210, Vang08g00460, Vang04g06100, Vang0351s00070, Vang02g01210, Vang04g14980, Vang0564s00020, Vang10g03150, Vang0623s00010, Vang0654s00010, Vang0022ss00090, Vang11g18970, Vang02g01400, Vang06g01590, Vang07g04030, Vang11g04990, Vang0039ss00100, Vang1524s00030, Vang0038s00140, Vang06g25630, Vang09g01630, Vang10g00390, Vang07g05180, Vang03g11330,
Vang01g14580, Vang0996s00010, Vang02g13580, Vang0465s00060, Vang09g03060, Vang11g08280, Vang06g00810, Vang0041ss00620, Vang0027ss00810, Vang04g06470, Vang0189s00180, Vang04g08850, Vang04g03270, Vang02g09550, Vang0022ss03420, Vang0263s00020, Vang04g11100, Vang11g08140, Vang0162s00090, Vang10g01380, Vang0255s00140, Vang08g00940, Vang01g13870, Vang0286s00070, Vang02g02940,
Vang0617s00020

Regulon: Vang03g06800 targets
